UDP-alpha-D-glucuronate biosynthesis in Chryseobacterium panacisoli

Class: Nucleotide-sugar biosynthesis. Proteins placed by automatic annotation (unreviewed entries).

Sub-pathway: UDP-alpha-D-glucuronate from UDP-alpha-D-glucose
Step 1 of 1: UDP-glucose 6-dehydrogenase (EC 1.1.1.22). Genes: FW781_12230 (A0A5D8ZNE2)
  UDP-alpha-D-glucose + 2 NAD(+) + H2O = UDP-alpha-D-glucuronate + 2 NADH + 3 H(+) [RHEA:23596]
